Organism: Lactuca sativa
Source: MapMan bin assignment (PLAZA 5.0)

Class XI (11):
Lsat_1_v5_gn_1_76180, Lsat_1_v5_gn_2_41540, Lsat_1_v5_gn_5_180001, Lsat_1_v5_gn_5_181620, Lsat_1_v5_gn_6_62221, Lsat_1_v5_gn_7_34020, Lsat_1_v5_gn_7_34740, Lsat_1_v5_gn_8_24921, Lsat_1_v5_gn_8_70581, Lsat_1_v5_gn_8_91480, Lsat_1_v5_gn_9_9241

Class VIII (3):
Lsat_1_v5_gn_5_6781, Lsat_1_v5_gn_8_33300, Lsat_1_v5_gn_4_27700

Receptor (9):
Lsat_1_v5_gn_1_11360, Lsat_1_v5_gn_2_69381, Lsat_1_v5_gn_3_55560, Lsat_1_v5_gn_4_105980, Lsat_1_v5_gn_5_17380, Lsat_1_v5_gn_5_186481, Lsat_1_v5_gn_7_11881, Lsat_1_v5_gn_8_44360, Lsat_1_v5_gn_9_9441

Adaptor (6):
Lsat_1_v5_gn_5_151340, Lsat_1_v5_gn_8_108461, Lsat_1_v5_gn_8_98961, Lsat_1_v5_gn_9_15381, Lsat_1_v5_gn_9_3740, Lsat_1_v5_gn_9_39801

Adaptor (6):
Lsat_1_v5_gn_7_45820, Lsat_1_v5_gn_6_20341, Lsat_1_v5_gn_6_115720, Lsat_1_v5_gn_8_62941, Lsat_1_v5_gn_3_86861, Lsat_1_v5_gn_5_1660

MapMan bin: Cytoskeleton organisation > microfilament network > myosin microfilament-based motor protein activities
Identifier: 20.2.4
Parent bin: Cytoskeleton organisation > microfilament network
Child terms with annotated genes: Cytoskeleton organisation > microfilament network > myosin microfilament-based motor protein activities > class XI myosin (11); Cytoskeleton organisation > microfilament network > myosin microfilament-based motor protein activities > class VIII myosin (3); Cytoskeleton organisation > microfilament network > myosin microfilament-based motor protein activities > myosin receptor (MyoB) (9); Cytoskeleton organisation > microfilament network > myosin microfilament-based motor protein activities > myosin adaptor protein (MadA) (6); Cytoskeleton organisation > microfilament network > myosin microfilament-based motor protein activities > myosin adaptor protein (MadB) (6)
